Oxidative phosphorylation - Brachybacterium saurashtrense
KEGG pathway bsau00190
Organism: Brachybacterium saurashtrense (Prokaryotes > Bacteria > Actinomycetota > Brachybacterium)
Derived from the reference map by orthology, which does not show that the pathway is active here.
Class: Metabolism > Energy metabolism

[Reactions]
  Succinate + Quinone => Fumarate + Hydroquinone. Quinone + Succinate <=> Hydroquinone + Fumarate (R02164, EC 1.3.5.1). Catalysed by succinate dehydrogenase flavoprotein subunit: DWV08_08105; succinate dehydrogenase iron-sulfur subunit: DWV08_08110; succinate dehydrogenase cytochrome b subunit: sdhC (DWV08_08095); succinate dehydrogenase membrane anchor subunit: DWV08_08100.

[Other genes on the map]
  DWV08_11530: NAD(P)/FAD-dependent oxidoreductase [K03885; EC 1.6.5.9]
  DWV08_04120: NAD(P)/FAD-dependent oxidoreductase [K03885; EC 1.6.5.9]
  DWV08_04575: Rieske (2Fe-2S) protein [K03890; EC 7.1.1.8]
  DWV08_04570: ubiquinol-cytochrome c reductase cytochrome b subunit [K03891; EC 7.1.1.8]
  DWV08_04580: cystathionine beta-lyase [K03889; EC 7.1.1.8]
  DWV08_05140: protoheme IX farnesyltransferase [K02257; EC 2.5.1.141]
  DWV08_04560: cytochrome c oxidase subunit 4 [K27109; EC 7.1.1.9]
  DWV08_04585: heme-copper oxidase subunit III [K02276; EC 7.1.1.9]
  ctaD (DWV08_04555): cytochrome c oxidase subunit I [K02274; EC 7.1.1.9]
  coxB (DWV08_04550): cytochrome c oxidase subunit II [K02275; EC 7.1.1.9]
  DWV08_04770: heme A synthase [K02259; EC 1.17.99.9]
  DWV08_06575: cytochrome ubiquinol oxidase subunit I [K00425; EC 7.1.1.7]
  cydB (DWV08_06580): cytochrome d ubiquinol oxidase subunit II [K00426; EC 7.1.1.7]
  DWV08_07010: F0F1 ATP synthase subunit alpha [K02111; EC 7.1.2.2, 7.2.2.1]
  atpD (DWV08_07000): F0F1 ATP synthase subunit beta [K02112; EC 7.1.2.2, 7.2.2.1]
  DWV08_07005: F0F1 ATP synthase subunit gamma [K02115]
  DWV08_07015: F0F1 ATP synthase subunit delta [K02113]
  DWV08_06995: F0F1 ATP synthase subunit epsilon [K02114]
  atpB (DWV08_07030): ATP synthase F0 subunit A [K02108]
  DWV08_07020: F0F1 ATP synthase subunit B [K02109]
  atpE (DWV08_07025): ATP synthase F0 subunit C [K02110]
  DWV08_03640: inorganic diphosphatase [K01507; EC 3.6.1.1]
  ppk2 (DWV08_09535): polyphosphate kinase 2 [K22468; EC 2.7.4.34]

[Modules complete in this genome]
  Succinate dehydrogenase, prokaryotes (M00149)
  Cytochrome bc1 complex respiratory unit (M00151)
  Cytochrome c oxidase, prokaryotes (M00155)
  F-type ATPase, prokaryotes and chloroplasts (M00157)
